L-lysine degradation via saccharopine pathway in Paenibacillus apii

Class: Amino-acid degradation. Proteins placed by automatic annotation (unreviewed entries).

Sub-pathway: glutaryl-CoA from L-lysine
Step 6 of 6: dihydrolipoyllysine-residue succinyltransferase (EC 2.3.1.61). Genes: odhB (G5B47_21905, A0A6M1PP73)
  N(6)-[(R)-dihydrolipoyl]-L-lysyl-[protein] + succinyl-CoA = N(6)-[(R)-S(8)-succinyldihydrolipoyl]-L-lysyl-[protein] + CoA [RHEA:15213]
